Organism: Rattus norvegicus (translated from human by orthology)
Evidence: text mining, prediction, high-throughput screens or automatic expansion of pathway diagrams; not curated as such by hand

Text-mined or predicted regulation:
1. Transcription factors without a cited paper, each regulates transcription of [this gene product]: A0A8I5ZMQ8, A6KC47, Egr1, Esr1, Prdm14 [PAZAR, DoRothEA confidence D]; Znf750 [ReMap, DoRothEA confidence D]

Target: A6K7Z9
Identifier: A6K7Z9